Organism: Lotus japonicus
Source: MapMan bin assignment (PLAZA 5.0)

Sulfhydryl oxidase (2):
Lj3g0017538, Lj4g0000264

Carrier (1):
Lj3g0022846

MapMan bin: Protein modification > cysteine disulfide formation > mitochondrion
Identifier: 18.12.3
Parent bin: Protein modification > cysteine disulfide formation
Child terms with annotated genes: Protein modification > cysteine disulfide formation > mitochondrion > sulfhydryl oxidase (ERV1) (2); Protein modification > cysteine disulfide formation > mitochondrion > disulfide carrier protein (MIA40) (1)
